Organism: Lutibacter maritimus. Proteins placed by automatic annotation (unreviewed entries).

Sub-pathway: N(2)-acetyl-L-ornithine from L-glutamate
Step 1 of 4: amino-acid N-acetyltransferase (EC 2.3.1.1); glutamate N-acetyltransferase (EC 2.3.1.35). Genes: argJ (SAMN04488006_1997, A0A1I6QPN4)
  L-glutamate + acetyl-CoA = N-acetyl-L-glutamate + CoA + H(+) [RHEA:24292]
  N(2)-acetyl-L-ornithine + L-glutamate = N-acetyl-L-glutamate + L-ornithine [RHEA:15349]
Step 2 of 4: acetylglutamate kinase (EC 2.7.2.8). Genes: argB (SAMN04488006_1872, A0A1I6QKQ6), argB (SAMN04488006_1994, A0A1I6QPL0)
  N-acetyl-L-glutamate + ATP = N-acetyl-L-glutamyl 5-phosphate + ADP [RHEA:14629]
Step 3 of 4: N-acetyl-gamma-glutamyl-phosphate reductase (EC 1.2.1.38). Genes: argC (SAMN04488006_1878, A0A1I6QL07), argC (SAMN04488006_1996, A0A1I6QPV2)
  N-acetyl-L-glutamate 5-semialdehyde + phosphate + NADP(+) = N-acetyl-L-glutamyl 5-phosphate + NADPH + H(+) [RHEA:21588]
Step 4 of 4: acetylornithine transaminase (EC 2.6.1.11). Genes: argD (SAMN04488006_1995, A0A1I6QQ59)
  N(2)-acetyl-L-ornithine + 2-oxoglutarate = N-acetyl-L-glutamate 5-semialdehyde + L-glutamate [RHEA:18049]

Sub-pathway: carbamoyl phosphate from bicarbonate
Step 1 of 1: carbamoyl-phosphate synthase (glutamine-hydrolyzing) (EC 6.3.5.5). Genes: carA (SAMN04488006_0097, A0A1I6ST92)
  hydrogencarbonate + L-glutamine + 2 ATP + H2O = carbamoyl phosphate + L-glutamate + 2 ADP + phosphate + 2 H(+) [RHEA:18633]
  L-glutamine + H2O = L-glutamate + NH4(+) [RHEA:15889]

Sub-pathway: L-arginine from L-ornithine and carbamoyl phosphate
Step 3 of 3: argininosuccinate lyase (EC 4.3.2.1). Genes: argH (SAMN04488006_1870, A0A1I6QKN0)
  2-(N(omega)-L-arginino)succinate = fumarate + L-arginine [RHEA:24020]

Not placed at a step:
Member: N-succinylornithine carbamoyltransferase (EC 2.1.3.11). Genes: argF' (SAMN04488006_1873, A0A1I6QL08)
  N(2)-succinyl-L-ornithine + carbamoyl phosphate = N(2)-succinyl-L-citrulline + phosphate + H(+) [RHEA:25884]
Other members. Genes: SAMN04488006_1879 (A0A1I6QKZ6)

Pathway: L-arginine biosynthesis (amino-acid biosynthesis) in Lutibacter maritimus.
